AGORA2 Clostridioides difficile ERR1204032: Reactions with no subsystem
Organism: Clostridioides difficile ERR1204032
14 reactions and 15 genes.

reaction | equation | compartment | EC | gene rule | PMID
ATP synthase (four protons for one ATP) | ADP [cytosol] + 4 proton [extracellular space] + hydrogenphosphate [cytosol] => ATP [cytosol] + Water [cytosol] + 3 proton [cytosol] | several | 3.6.3.14 | unknown gene and ERR1204032.contigs.RAST.CDS.1285 and unknown gene and ERR1204032.contigs.RAST.CDS.1284 and ERR1204032.contigs.RAST.CDS.1286 and unknown gene and ERR1204032.contigs.RAST.CDS.1288 and ERR1204032.contigs.RAST.CDS.1287 and ERR1204032.contigs.RAST.CDS.1280 | -
formate dehydrogenase (quinone-8: 2 protons) | Formate [cytosol] + 3 proton [cytosol] + Ubiquinone-8 [cytosol] => Carbon dioxide [cytosol] + 2 proton [extracellular space] + Ubiquinol-8 [cytosol] | several | 1.1.5.6 | unknown genes and (ERR1204032.contigs.RAST.CDS.3042 or ERR1204032.contigs.RAST.CDS.3041) and unknown genes | -
hydrogen:ferredoxin oxidoreductase | Reduced ferredoxin => Oxidized ferredoxin + Hydrogen | cytosol | 1.12.7.2 | - | -
NADH dehydrogenase (ubiquinone-8 ) | proton + Nicotinamide adenine dinucleotide - reduced + Ubiquinone-8 => Nicotinamide adenine dinucleotide + Ubiquinol-8 | cytosol | 1.6.5.3 | ERR1204032.contigs.RAST.CDS.1579 or ERR1204032.contigs.RAST.CDS.3531 | -
Nitrate reductase (Ubiquinol-8) | 2 proton [cytosol] + Nitrate [cytosol] + Ubiquinol-8 [cytosol] => Water [cytosol] + 2 proton [extracellular space] + Nitrite [cytosol] + Ubiquinone-8 [cytosol] | several | 1.7.99.4 | unknown genes and ERR1204032.contigs.RAST.CDS.426 and unknown gene | -
nitrite Reductase (NADH) | 5 proton + 3 Nicotinamide adenine dinucleotide - reduced + Nitrite => 2 Water + 3 Nicotinamide adenine dinucleotide + Ammonium | cytosol | 1.7.1.15 | ERR1204032.contigs.RAST.CDS.909 or ERR1204032.contigs.RAST.CDS.908 | -
Nitrite reductase (NADP) | 5 proton + 3 Nicotinamide adenine dinucleotide phosphate - reduced + Nitrite => 2 Water + 3 Nicotinamide adenine dinucleotide phosphate + Ammonium | cytosol | 1.7.1.4 | ERR1204032.contigs.RAST.CDS.909 or ERR1204032.contigs.RAST.CDS.908 | -
Dimethyl sulfoxide reductase (Menaquinol 8) | Dimethyl sulfoxide + Menaquinol 8 => Dimethyl sulfide + Water + Menaquinone 8 | cytosol | 1.8.5.3 | unknown gene and ERR1204032.contigs.RAST.CDS.2404 and ERR1204032.contigs.RAST.CDS.2405 | -
NADH dehydrogenase (menaquinone-8 & 0 protons) | proton + Menaquinone 8 + Nicotinamide adenine dinucleotide - reduced => Menaquinol 8 + Nicotinamide adenine dinucleotide | cytosol | 1.6.5.3 | ERR1204032.contigs.RAST.CDS.1579 or ERR1204032.contigs.RAST.CDS.3531 | -
Trimethylamine N-oxide reductase (menaquinol 8) | proton + Menaquinol 8 + Trimethylamine N-oxide => Water + Menaquinone 8 + trimethylamine | cytosol | 1.6.6.9 | unknown gene and ERR1204032.contigs.RAST.CDS.2405 and ERR1204032.contigs.RAST.CDS.2404 | -
bio1 | 0.0030965 10-Formyltetrahydrofolate + 0.0030965 2-Demethylmenaquinone 8 + 0.0030965 5-Methyltetrahydrofolate + 0.0030965 acyl carrier protein + 0.025011 Peptidoglycan polymer (n subunits) + 0.0030965 Adenosylcobalamin + 0.42793 L-alanine + 0.0030965 S-Adenosyl-L-methionine + 0.2467 L-arginine + 0.20083 L-asparagine + 0.20083 L-aspartate + 40.1102 ATP + 0.0030965 calcium(2+) + 0.0030965 Chloride + 0.010648 cardiolipin (tetraoctadecanoyl, n-C18:0) + 0.010648 cardiolipin (14-methyl-hexadecanoyl, anteiso-C17) + 0.010648 cardiolipin (15-methyl-hexadecanoyl, iso-C17) + 0.0030965 Coenzyme A + 0.0030965 Co2+ + 0.084104 CTP + 0.0030965 Cu2+ + 0.076147 L-cysteine + 0.022966 dATP + 0.0090825 dCTP + 0.0090825 dGTP + DNA replication + 0.022966 dTTP + 0.0030965 Flavin adenine dinucleotide oxidized + 0.0030965 Fe2+ + 0.0030965 Fe3+ + 0.21909 L-glutamine + 0.21909 L-glutamate + 0.50987 Glycine + 0.001806 glycerol teichoic acid (n=45), linked, unsubstituted + 0.001806 glycerol teichoic acid (n=45), linked, D-ala substituted + 0.001806 glycerol teichoic acid (n=45), linked, glucose substituted + 0.0030965 Reduced glutathione + 0.13541 GTP + 35.5403 Water + 0.079264 L-histidine + 0.2418 L-isoleucine + 0.0030965 potassium + 0.37539 L-leucine + 0.28544 L-lysine + 0.1278 L-methionine + 0.0030965 magnesium + 0.0030965 Mn2+ + 0.0030965 Menaquinone 8 + 0.0030965 Nicotinamide adenine dinucleotide + 0.0030965 Nicotinamide adenine dinucleotide phosphate + 0.010648 phosphatidylethanolamine (dioctadecanoyl, n-C18:0) + 0.010648 Phosphatidylethanolamine (14-methyl-hexadecanoyl, anteiso-C17) + 0.010648 Phosphatidylethanolamine (15-methyl-hexadecanoyl, iso-C17) + 0.010648 Phosphatidylglycerol (dioctadecanoyl, n-C18:0) + 0.010648 Phosphatidylglycerol (14-methyl-hexadecanoyl, anteiso-C17) + 0.010648 Phosphatidylglycerol (15-methyl-hexadecanoyl, iso-C17) + 0.15452 L-phenylalanine + 0.0030965 Protoheme + 0.18435 L-proline + Protein biosynthesis + 0.0030965 Putrescine + 0.0030965 Pyridoxal 5-phosphate + 0.0030965 Ubiquinone-8 + 0.0030965 Riboflavin + RNA transcription + 0.17946 L-serine + 0.0030965 Siroheme + 0.0030965 sulfate + 0.0030965 Spermidine + 0.001885 minor teichoic acid (acetylgalactosamine glucose phosphate, n=30) + 0.001806 teichuronic acid (GlcA + GalNac, 45 repeating unit) + 0.0030965 5,6,7,8-Tetrahydrofolate + 0.0030965 Thiamine diphosphate + 0.21107 L-threonine + 0.047202 L-tryptophan + 0.12068 L-tyrosine + 0.025011 Undecaprenyl diphosphate + 0.001806 UDP-D-glucuronate + 0.090832 UTP + 0.35223 L-valine + 0.0030965 Zinc => 0.025011 Peptidoglycan polymer (n-1 subunits) + 40 ADP + 0.0030965 apoprotein + Produced biomass + 0.0030965 Cobinamide + 0.0030965 5,6-Dimethylbenzimidazole + 40 proton + 39.9969 hydrogenphosphate + 0.48462 Diphosphate | cytosol | - | - | -
Dimethyl sulfoxide reductase (Demethylmenaquinol 8) | 2-Demethylmenaquinol 8 + Dimethyl sulfoxide => 2-Demethylmenaquinone 8 + Dimethyl sulfide + Water | cytosol | 1.8.5.3 | unknown gene and ERR1204032.contigs.RAST.CDS.2404 and ERR1204032.contigs.RAST.CDS.2405 | -
NADH dehydrogenase (demethylmenaquinone-8 & 0 protons) | 2-Demethylmenaquinone 8 + proton + Nicotinamide adenine dinucleotide - reduced => 2-Demethylmenaquinol 8 + Nicotinamide adenine dinucleotide | cytosol | 1.6.5.3 | ERR1204032.contigs.RAST.CDS.1579 or ERR1204032.contigs.RAST.CDS.3531 | -
Trimethylamine N-oxide reductase (demethylmenaquinol 8) | 2-Demethylmenaquinol 8 + proton + Trimethylamine N-oxide => 2-Demethylmenaquinone 8 + Water + trimethylamine | cytosol | 1.6.6.9 | unknown gene and ERR1204032.contigs.RAST.CDS.2405 and ERR1204032.contigs.RAST.CDS.2404 | -

Genes: ERR1204032.contigs.RAST.CDS.1285, ERR1204032.contigs.RAST.CDS.1284, ERR1204032.contigs.RAST.CDS.1286, ERR1204032.contigs.RAST.CDS.1288, ERR1204032.contigs.RAST.CDS.1287, ERR1204032.contigs.RAST.CDS.1280, ERR1204032.contigs.RAST.CDS.2404, ERR1204032.contigs.RAST.CDS.2405, ERR1204032.contigs.RAST.CDS.3042, ERR1204032.contigs.RAST.CDS.3041, ERR1204032.contigs.RAST.CDS.1579, ERR1204032.contigs.RAST.CDS.3531, ERR1204032.contigs.RAST.CDS.426, ERR1204032.contigs.RAST.CDS.909, ERR1204032.contigs.RAST.CDS.908